Gluconeogenesis in Chryseobacterium wanjuense

Class: Carbohydrate biosynthesis. Proteins placed by automatic annotation (unreviewed entries).

Member: glucose-6-phosphate isomerase (EC 5.3.1.9). Genes: pgi (SAMN05421841_3266, A0A1I0RU92)
  alpha-D-glucose 6-phosphate = beta-D-fructose 6-phosphate [RHEA:11816]
Member: triose-phosphate isomerase (EC 5.3.1.1). Genes: tpiA (SAMN05421841_2326, A0A1I0QZ21)
  D-glyceraldehyde 3-phosphate = dihydroxyacetone phosphate [RHEA:18585]
Member: phosphoenolpyruvate carboxykinase (ATP) (EC 4.1.1.49). Genes: pckA (SAMN05421841_2717, A0A1I0RI12)
  oxaloacetate + ATP = phosphoenolpyruvate + ADP + CO2 [RHEA:18617]
